Target: Ccdc136
Organism: Rattus norvegicus (translated from human by orthology)
Evidence: text mining, prediction, high-throughput screens or automatic expansion of pathway diagrams; not curated as such by hand
Identifier: D4AAR7

Text-mined or predicted regulation:
E2f4 regulates transcription of Ccdc136 [HTRIdb, PAZAR, DoRothEA confidence D; PMID 17531812]
Transcription factors without a cited paper, each regulates transcription of Ccdc136: A0A8I5ZJF5 [ReMap, DoRothEA confidence D]; A0A8I5ZMQ8, Egr1, Fos, Hnf4a, Mitf, Zfp263 [PAZAR, DoRothEA confidence D]; Bdp1, Polr3a [ENCODE-proximal]; Tfap2c [HOCOMOCO, PAZAR, DoRothEA confidence C]